LPS lipid A biosynthesis in Peribacillus cavernae

Class: Bacterial outer membrane biogenesis. Proteins placed by automatic annotation (unreviewed entries).

Member: glucosamine-1-phosphate N-acetyltransferase (EC 2.3.1.157); UDP-N-acetylglucosamine diphosphorylase (EC 2.7.7.23). Genes: glmU (ELQ35_16365, A0A3S0V913)
  alpha-D-glucosamine 1-phosphate + acetyl-CoA = N-acetyl-alpha-D-glucosamine 1-phosphate + CoA + H(+) [RHEA:13725]
  N-acetyl-alpha-D-glucosamine 1-phosphate + UTP + H(+) = UDP-N-acetyl-alpha-D-glucosamine + diphosphate [RHEA:13509]
